Organism: Caballeronia catudaia. Proteins placed by automatic annotation (unreviewed entries).

Sub-pathway: protoheme from protoporphyrin-IX
Step 1 of 1: protoporphyrin ferrochelatase (EC 4.98.1.1); coproporphyrin ferrochelatase (EC 4.99.1.9). Genes: hemH (AWB75_01842, A0A158A773)
  heme b + 2 H(+) = protoporphyrin IX + Fe(2+) [RHEA:22584]
  Fe-coproporphyrin III + 2 H(+) = coproporphyrin III + Fe(2+) [RHEA:49572]

Not placed at a step:
Other members. Genes: AWB75_04252 (A0A158BZC2)

Pathway: protoheme biosynthesis (porphyrin-containing compound metabolism) in Caballeronia catudaia.
